Organism: Sousa chinensis. Proteins placed by automatic annotation (unreviewed entries).

Sub-pathway: CDP-diacylglycerol from sn-glycerol 3-phosphate
Step 1 of 3: glycerol-3-phosphate 1-O-acyltransferase (EC 2.3.1.15). Genes: DBR06_SOUSAS110259 (A0A484GS19)
  sn-glycerol 3-phosphate + an acyl-CoA = a 1-acyl-sn-glycero-3-phosphate + CoA [RHEA:15325]
  sn-glycerol 3-phosphate + hexadecanoyl-CoA = 1-hexadecanoyl-sn-glycero-3-phosphate + CoA [RHEA:35723]
  sn-glycerol 3-phosphate + (9Z)-octadecenoyl-CoA = 1-(9Z-octadecenoyl)-sn-glycero-3-phosphate + CoA [RHEA:37199]
  (9Z,12Z)-octadecadienoyl-CoA + sn-glycerol 3-phosphate = 1-(9Z,12Z)-octadecadienoyl-sn-glycero-3-phosphate + CoA [RHEA:37203]
  dodecanoyl-CoA + sn-glycerol 3-phosphate = 1-dodecanoyl-sn-glycerol 3-phosphate + CoA [RHEA:35727]
  sn-glycerol 3-phosphate + octadecanoyl-CoA = 1-octadecanoyl-sn-glycero-3-phosphate + CoA [RHEA:37195]
  1-acyl-sn-glycero-3-phospho-(1'-sn-glycerol) + an acyl-CoA = a 1,2-diacyl-sn-glycero-3-phospho-(1'-sn-glycerol) + CoA [RHEA:33203]
Step 3 of 3: phosphatidate cytidylyltransferase (EC 2.7.7.41). Genes: DBR06_SOUSAS9510006 (A0A484GFU2)
  a 1,2-diacyl-sn-glycero-3-phosphate + CTP + H(+) = a CDP-1,2-diacyl-sn-glycerol + diphosphate [RHEA:16229]
  1-octadecanoyl-2-(5Z,8Z,11Z,14Z-eicosatetraenoyl)-sn-glycero-3-phosphate + CTP + H(+) = 1-octadecanoyl-2-(5Z,8Z,11Z,14Z-eicosatetraenoyl)-sn-glycero-3-cytidine-5'-diphosphate + diphosphate [RHEA:45648]
  1,2-di-(9Z,12Z-octadecadienoyl)-sn-glycero-3-phosphate + CTP + H(+) = 1,2-di-(9Z,12Z-octadecadienoyl)-sn-glycero-3-cytidine-5'-diphosphate + diphosphate [RHEA:45672]
  1,2-di-(5Z,8Z,11Z,14Z)-eicosatetraenoyl-sn-glycero-3-phosphate + CTP + H(+) = 1,2-di-(5Z,8Z,11Z,14Z-eicosatetraenoyl)-sn-glycero-3-cytidine-5'-diphosphate + diphosphate [RHEA:45656]
  1,2-di-(9Z-octadecenoyl)-sn-glycero-3-phosphate + CTP + H(+) = 1,2-di-(9Z-octadecenoyl)-sn-glycero-3-cytidine-5'-diphosphate + diphosphate [RHEA:45676]
  1-octadecanoyl-2-(9Z,12Z-octadecadienoyl)-sn-glycero-3-phosphate + CTP + H(+) = 1-octadecanoyl-2-(9Z,12Z-octadecadienoyl)-sn-glycero-3-cytidine-5'-diphosphate + diphosphate [RHEA:45660]
  1-octadecanoyl-2-(4Z,7Z,10Z,13Z,16Z,19Z-docosahexaenoyl)-sn-glycero-3-phosphate + CTP + H(+) = 1-octadecanoyl-2-(4Z,7Z,10Z,13Z,16Z,19Z-docosahexaenoyl)-sn-glycero-3-cytidine-5'-diphosphate + diphosphate [RHEA:45668]
  1-hexadecanoyl-2-(5Z,8Z,11Z,14Z-eicosatetraenoyl)-sn-glycero-3-phosphate + CTP + H(+) = 1-hexadecanoyl-2-(5Z,8Z,11Z,14Z-eicosatetraenoyl)-sn-glycero-3-cytidine-5'-diphosphate + diphosphate [RHEA:45652]
  1-octadecanoyl-2-(9Z-octadecenoyl)-sn-glycero-3-phosphate + CTP + H(+) = 1-octadecanoyl-2-(9Z-octadecenoyl)-sn-glycero-3-cytidine-5'-diphosphate + diphosphate [RHEA:45664]
Step 3 of 3: phosphatidate cytidylyltransferase (EC 2.7.7.41). Genes: DBR06_SOUSAS22210013 (A0A484GQF2)
  a 1,2-diacyl-sn-glycero-3-phosphate + CTP + H(+) = a CDP-1,2-diacyl-sn-glycerol + diphosphate [RHEA:16229]
  1,2-di-(9Z-octadecenoyl)-sn-glycero-3-phosphate + CTP + H(+) = 1,2-di-(9Z-octadecenoyl)-sn-glycero-3-cytidine-5'-diphosphate + diphosphate [RHEA:45676]
  1-hexadecanoyl-2-(5Z,8Z,11Z,14Z-eicosatetraenoyl)-sn-glycero-3-phosphate + CTP + H(+) = 1-hexadecanoyl-2-(5Z,8Z,11Z,14Z-eicosatetraenoyl)-sn-glycero-3-cytidine-5'-diphosphate + diphosphate [RHEA:45652]
  1-octadecanoyl-2-(9Z,12Z-octadecadienoyl)-sn-glycero-3-phosphate + CTP + H(+) = 1-octadecanoyl-2-(9Z,12Z-octadecadienoyl)-sn-glycero-3-cytidine-5'-diphosphate + diphosphate [RHEA:45660]
  1-octadecanoyl-2-(5Z,8Z,11Z,14Z-eicosatetraenoyl)-sn-glycero-3-phosphate + CTP + H(+) = 1-octadecanoyl-2-(5Z,8Z,11Z,14Z-eicosatetraenoyl)-sn-glycero-3-cytidine-5'-diphosphate + diphosphate [RHEA:45648]
  1,2-di-(9Z,12Z-octadecadienoyl)-sn-glycero-3-phosphate + CTP + H(+) = 1,2-di-(9Z,12Z-octadecadienoyl)-sn-glycero-3-cytidine-5'-diphosphate + diphosphate [RHEA:45672]
  1-octadecanoyl-2-(9Z-octadecenoyl)-sn-glycero-3-phosphate + CTP + H(+) = 1-octadecanoyl-2-(9Z-octadecenoyl)-sn-glycero-3-cytidine-5'-diphosphate + diphosphate [RHEA:45664]
  1-octadecanoyl-2-(4Z,7Z,10Z,13Z,16Z,19Z-docosahexaenoyl)-sn-glycero-3-phosphate + CTP + H(+) = 1-octadecanoyl-2-(4Z,7Z,10Z,13Z,16Z,19Z-docosahexaenoyl)-sn-glycero-3-cytidine-5'-diphosphate + diphosphate [RHEA:45668]
  1,2-di-(5Z,8Z,11Z,14Z)-eicosatetraenoyl-sn-glycero-3-phosphate + CTP + H(+) = 1,2-di-(5Z,8Z,11Z,14Z-eicosatetraenoyl)-sn-glycero-3-cytidine-5'-diphosphate + diphosphate [RHEA:45656]

Not placed at a step:
Other members. Genes: DBR06_SOUSAS1610054 (A0A484H360)

Pathway: CDP-diacylglycerol biosynthesis (phospholipid metabolism) in Sousa chinensis.
